Kcnj6
Organism: Rattus norvegicus (translated from human by orthology)
Evidence: text mining, prediction, high-throughput screens or automatic expansion of pathway diagrams; not curated as such by hand
Identifier: A0A8I6G5I5

Text-mined or predicted regulation:
1. Transcription factors without a cited paper, each regulates transcription of Kcnj6: A0A8I5ZMQ8 [ENCODE-proximal, PAZAR, DoRothEA confidence D]; A6IHU9, Egr1, Esr1, Foxa1, Gata2, Hnf4a, Tfap2c, Zfp263 [PAZAR, DoRothEA confidence D]; A6ILF7, A6KID6, Bcl11a, Yy1 [ENCODE-distal]; Gata3 [JASPAR, PAZAR, DoRothEA confidence C]; Myod1, Pax8 [ReMap, DoRothEA confidence D]; Rad21 [ENCODE-distal, ENCODE-proximal]